A KEGG organism pathway
Organism: Acidovorax ebreus (Prokaryotes > Bacteria > Betaproteobacteria > Diaphorobacter)
Projected from a reference pathway through KEGG orthologs, so not all of it need apply to this organism.

Reaction sequence 1 (genes listed for only part of it):
Step 1: Propanoyl-CoA => (S)-Methylmalonyl-CoA. ATP + Propanoyl-CoA + HCO3- <=> ADP + Orthophosphate + (S)-Methylmalonyl-CoA (R01859, EC 6.4.1.3). Catalysed by propionyl-CoA carboxylase alpha subunit: Dtpsy_1853; propionyl-CoA carboxylase beta subunit: Dtpsy_1851.
Step 2: (S)-Methylmalonyl-CoA <=> (R)-Methylmalonyl-CoA. Reaction R02765. No gene is listed for this step.
Step 3: (R)-Methylmalonyl-CoA <=> Succinyl-CoA (R00833, EC 5.4.99.2). Catalysed by methylmalonyl-CoA mutase: Dtpsy_1849.

Further reactions:
* Propanoyl-CoA <=> Propenoyl-CoA. Electron-transferring flavoprotein + Propanoyl-CoA <=> Reduced electron-transferring flavoprotein + Propenoyl-CoA (R04432, EC 1.3.8.1). Catalysed by butyryl-CoA dehydrogenase: Dtpsy_3052.
* Propenoyl-CoA <=> 3-Hydroxypropionyl-CoA. 3-Hydroxypropionyl-CoA <=> Propenoyl-CoA + H2O (R03045, EC 4.2.1.17). Catalysed by enoyl-CoA hydratase: Dtpsy_2933.
* 3-Oxopropanoate => Acetyl-CoA. 3-Oxopropanoate + CoA + NAD+ <=> Acetyl-CoA + CO2 + NADH + H+ (R00705, EC 1.2.1.18, 1.2.1.27). Catalysed by malonate-semialdehyde dehydrogenase (acetylating) / methylmalonate-semialdehyde dehydrogenase: Dtpsy_1813, Dtpsy_3456.
* 3-Oxopropanoate => Acetyl-CoA. 3-Oxopropanoate + CoA + NADP+ <=> Acetyl-CoA + CO2 + NADPH + H+ (R00706, EC 1.2.1.18). Catalysed by malonate-semialdehyde dehydrogenase (acetylating) / methylmalonate-semialdehyde dehydrogenase: Dtpsy_1813, Dtpsy_3456.
* Oxaloacetate + Propanoyl-CoA <=> 2-Methylcitrate. 2-Methylcitrate + CoA <=> Propanoyl-CoA + Oxaloacetate + H2O (R00931, EC 2.3.3.5). Catalysed by 2-methylcitrate synthase: Dtpsy_2079.
* 2-Methylcitrate => 2-Methyl-trans-aconitate. 2-Methylcitrate <=> 2-Methyl-trans-aconitate + H2O (R11263, EC 4.2.1.117). Catalysed by 2-methylcitrate dehydratase (2-methyl-trans-aconitate forming): Dtpsy_2080.
* 2-Methyl-trans-aconitate <=> (Z)-But-2-ene-1,2,3-tricarboxylate (R11264, EC 5.3.3.-). Catalysed by 2-methylaconitate isomerase: Dtpsy_2081.
* (Z)-But-2-ene-1,2,3-tricarboxylate <=> (2S,3R)-3-Hydroxybutane-1,2,3-tricarboxylate. (2S,3R)-3-Hydroxybutane-1,2,3-tricarboxylate <=> (Z)-But-2-ene-1,2,3-tricarboxylate + H2O (R04425, EC 4.2.1.99). Catalysed by aconitate hydratase 2 / 2-methylisocitrate dehydratase: Dtpsy_2277.
* Propanoyl-CoA <=> Propionyladenylate. Propionyladenylate + CoA <=> AMP + Propanoyl-CoA (R00926, EC 6.2.1.1, 6.2.1.17). Catalysed by acetyl-CoA synthetase: Dtpsy_0983; propionyl-CoA synthetase: Dtpsy_1825.
* Propionyladenylate <=> Propanoate. ATP + Propanoate <=> Diphosphate + Propionyladenylate (R01354, EC 6.2.1.1, 6.2.1.17). Catalysed by acetyl-CoA synthetase: Dtpsy_0983; propionyl-CoA synthetase: Dtpsy_1825.
* Propanoate <=> Propanoyl-CoA. ATP + Propanoate + CoA <=> ADP + Orthophosphate + Propanoyl-CoA (R00920, EC 6.2.1.13). Catalysed by acetate---CoA ligase (ADP-forming): Dtpsy_3325, Dtpsy_3421.
* Propanoyl phosphate <=> Propanoyl-CoA. Propanoyl-CoA + Orthophosphate <=> Propanoyl phosphate + CoA (R00921, EC 2.3.1.8). Catalysed by phosphate acetyltransferase: Dtpsy_1312.
* Enzyme N6-(dihydrolipoyl)lysine => Enzyme N6-(lipoyl)lysine. Enzyme N6-(dihydrolipoyl)lysine + NAD+ <=> Enzyme N6-(lipoyl)lysine + NADH + H+ (R07618, EC 1.8.1.4). Catalysed by dihydrolipoyl dehydrogenase: Dtpsy_1629, Dtpsy_1659, Dtpsy_1904, Dtpsy_1140.
* Propanoate <=> Propanoyl phosphate. ATP + Propanoate <=> ADP + Propanoyl phosphate (R01353, EC 2.7.2.1). Catalysed by acetate kinase: Dtpsy_1295.
* 3-Oxopropanoate <=> beta-Alanine. L-Alanine + 3-Oxopropanoate <=> Pyruvate + beta-Alanine (R00907, EC 2.6.1.18). Catalysed by beta-alanine--pyruvate transaminase: Dtpsy_3455.
* Acetyl-CoA => Malonyl-CoA. ATP + Acetyl-CoA + HCO3- <=> ADP + Orthophosphate + Malonyl-CoA (R00742, EC 6.4.1.2). Catalysed by acetyl-CoA carboxylase, biotin carboxylase subunit: Dtpsy_3422, Dtpsy_2948; acetyl-CoA carboxylase carboxyl transferase subunit alpha: Dtpsy_2089; acetyl-CoA carboxylase carboxyl transferase subunit beta: Dtpsy_2594; acetyl-CoA carboxylase biotin carboxyl carrier protein: Dtpsy_2949.
* Malonyl-CoA => Acetyl-CoA. Malonyl-CoA <=> Acetyl-CoA + CO2 (R00233, EC 4.1.1.9). Catalysed by malonyl-CoA decarboxylase: Dtpsy_0993.
* (S)-Methylmalonate semialdehyde => Propanoyl-CoA. (S)-Methylmalonate semialdehyde + CoA + NAD+ <=> Propanoyl-CoA + CO2 + NADH + H+ (R00935, EC 1.2.1.27). Catalysed by malonate-semialdehyde dehydrogenase (acetylating) / methylmalonate-semialdehyde dehydrogenase: Dtpsy_1813, Dtpsy_3456.
* Succinate <=> Succinyl-CoA. ATP + Succinate + CoA <=> ADP + Orthophosphate + Succinyl-CoA (R00405, EC 6.2.1.5). Catalysed by succinyl-CoA synthetase alpha subunit: Dtpsy_3391; succinyl-CoA synthetase beta subunit: Dtpsy_3392.

Compounds on the reference map, across all species:
Acetyl-CoA; Succinate; Thiamin diphosphate; Malonyl-CoA; Succinyl-CoA; beta-Alanine; Propanoyl-CoA; 2-Oxobutanoate; Glycerone phosphate; Propanoate; (S)-Lactate; 3-Oxopropanoate; (S)-Lactaldehyde; Propanal; Acrylic acid; Methylglyoxal; Propane-1,2-diol; (S)-Methylmalonyl-CoA; Propynoate; Lactoyl-CoA; Propenoyl-CoA; 3-Hydroxypropanoate; (R)-Methylmalonyl-CoA; Methylmalonate; 2-Methylcitrate; beta-Alanyl-CoA; Propanoyl phosphate; (Z)-But-2-ene-1,2,3-tricarboxylate; (2S,3R)-3-Hydroxybutane-1,2,3-tricarboxylate; Hydroxyacetone; 3-Hydroxypropionyl-CoA; Propane-1-ol; Propionyladenylate; 2-Hydroxybutanoic acid; 3-Oxopropionyl-CoA; (S)-Methylmalonate semialdehyde; Enzyme N6-(lipoyl)lysine; Enzyme N6-(dihydrolipoyl)lysine; 2-(alpha-Hydroxypropyl)thiamine diphosphate; Enzyme N6-(S-propyldihydrolipoyl)lysine; 2-Methyl-trans-aconitate

This pathway is Propanoate metabolism - Acidovorax ebreus.
KEGG pathway dia00640
Class: Metabolism > Carbohydrate metabolism

Modules complete in this genome:
* Methylcitrate cycle (M00982)

Related pathways:
* Glycolysis / Gluconeogenesis; Citrate cycle (TCA cycle); Glycine, serine and threonine metabolism; Cysteine and methionine metabolism; Valine, leucine and isoleucine degradation; beta-Alanine metabolism; Pyruvate metabolism; C5-Branched dibasic acid metabolism; Pantothenate and CoA biosynthesis
